long-chain fatty acid activation

Organism: Synechococcus elongatus PCC 7942
Source: SynelCyc 26.5
This pathway was predicted computationally in this organism.

Identifier: PWY-5143
Synonyms: long-chain acyl-CoA synthetase pathway
Pathway class: Metabolite Activation; Fatty Acid and Lipid Biosynthesis
Evidence: computational

Steps:
1. a long-chain fatty acid + coenzyme A + ATP => a long-chain fatty acyl-CoA + diphosphate + AMP (EC 6.2.1.3; RXN-7904)
   enzyme: long-chain-fatty-acid CoA ligase, encoded by fadD (SYNPCC7942_0918)

Genes (1): fadD
